A KEGG organism pathway
Organism: Thermofilum pendens (Prokaryotes > Archaea > Thermoproteota > Thermofilum)
Derived from the reference map by orthology, which does not show that the pathway is active here.

Reactions
* L-Tyrosine => L-Tyrosyl-tRNA(Tyr). ATP + L-Tyrosine + tRNA(Tyr) <=> AMP + Diphosphate + L-Tyrosyl-tRNA(Tyr) (R02918, EC 6.1.1.1). Catalysed by tyrosyl-tRNA synthetase: Tpen_1659.
* L-Alanine => L-Alanyl-tRNA. ATP + L-Alanine + tRNA(Ala) <=> AMP + Diphosphate + L-Alanyl-tRNA (R03038, EC 6.1.1.7). Catalysed by alanyl-tRNA synthetase: Tpen_0221, Tpen_1193.
* L-Arginine => L-Arginyl-tRNA(Arg). ATP + L-Arginine + tRNA(Arg) <=> AMP + Diphosphate + L-Arginyl-tRNA(Arg) (R03646, EC 6.1.1.19). Catalysed by arginyl-tRNA synthetase: Tpen_0564.
* L-Aspartate => L-Aspartyl-tRNA(Asn). ATP + L-Aspartate + tRNA(Asn) <=> AMP + Diphosphate + L-Aspartyl-tRNA(Asn) (R03647, EC 6.1.1.23). Catalysed by nondiscriminating aspartyl-tRNA synthetase: Tpen_0628.
* L-Asparagine => L-Asparaginyl-tRNA(Asn). ATP + L-Asparagine + tRNA(Asn) <=> AMP + Diphosphate + L-Asparaginyl-tRNA(Asn) (R03648, EC 6.1.1.22). Catalysed by asparaginyl-tRNA synthetase: Tpen_1140, Tpen_0848, Tpen_1833.
* L-Cysteine => L-Cysteinyl-tRNA(Cys). ATP + L-Cysteine + tRNA(Cys) <=> AMP + Diphosphate + L-Cysteinyl-tRNA(Cys) (R03650, EC 6.1.1.16). Catalysed by cysteinyl-tRNA synthetase: Tpen_0902.
* Glutaminyl-tRNA => L-Glutamyl-tRNA(Gln). Glutaminyl-tRNA + L-Glutamate + Orthophosphate + ADP <=> L-Glutamyl-tRNA(Gln) + L-Glutamine + ATP + H2O (R03905, EC 6.3.5.7). Catalysed by glutamyl-tRNA(Gln) amidotransferase subunit E: Tpen_0360; glutamyl-tRNA(Gln) amidotransferase subunit D: Tpen_0361.
* Glycine => Glycyl-tRNA(Gly). ATP + Glycine + tRNA(Gly) <=> AMP + Diphosphate + Glycyl-tRNA(Gly) (R03654, EC 6.1.1.14). Catalysed by glycyl-tRNA synthetase: Tpen_0288.
* L-Histidine => L-Histidyl-tRNA(His). ATP + L-Histidine + tRNA(His) <=> AMP + Diphosphate + L-Histidyl-tRNA(His) (R03655, EC 6.1.1.21). Catalysed by histidyl-tRNA synthetase: Tpen_0659.
* L-Isoleucine => L-Isoleucyl-tRNA(Ile). ATP + L-Isoleucine + tRNA(Ile) <=> AMP + Diphosphate + L-Isoleucyl-tRNA(Ile) (R03656, EC 6.1.1.5). Catalysed by isoleucyl-tRNA synthetase: Tpen_0130.
* L-Leucine => L-Leucyl-tRNA. ATP + L-Leucine + tRNA(Leu) <=> AMP + Diphosphate + L-Leucyl-tRNA (R03657, EC 6.1.1.4). Catalysed by leucyl-tRNA synthetase: Tpen_0568.
* L-Lysine => L-Lysyl-tRNA. ATP + L-Lysine + tRNA(Lys) <=> AMP + Diphosphate + L-Lysyl-tRNA (R03658, EC 6.1.1.6). Catalysed by lysyl-tRNA synthetase, class I: Tpen_0786.
* L-Methionine => L-Methionyl-tRNA. ATP + L-Methionine + tRNA(Met) <=> AMP + Diphosphate + L-Methionyl-tRNA (R03659, EC 6.1.1.10). Catalysed by methionyl-tRNA synthetase: Tpen_0615.
* L-Phenylalanine => L-Phenylalanyl-tRNA(Phe). ATP + L-Phenylalanine + tRNA(Phe) <=> AMP + Diphosphate + L-Phenylalanyl-tRNA(Phe) (R03660, EC 6.1.1.20). Catalysed by phenylalanyl-tRNA synthetase alpha chain: Tpen_0950; phenylalanyl-tRNA synthetase beta chain: Tpen_0951.
* L-Proline => L-Prolyl-tRNA(Pro). ATP + L-Proline + tRNA(Pro) <=> AMP + Diphosphate + L-Prolyl-tRNA(Pro) (R03661, EC 6.1.1.15). Catalysed by prolyl-tRNA synthetase: Tpen_0817.
* L-Serine => L-Seryl-tRNA(Ser). ATP + L-Serine + tRNA(Ser) <=> AMP + Diphosphate + L-Seryl-tRNA(Ser) (R03662, EC 6.1.1.11). Catalysed by seryl-tRNA synthetase: Tpen_0408.
* L-Threonine => L-Threonyl-tRNA(Thr). ATP + L-Threonine + tRNA(Thr) <=> AMP + Diphosphate + L-Threonyl-tRNA(Thr) (R03663, EC 6.1.1.3). Catalysed by threonyl-tRNA synthetase: Tpen_0754.
* L-Tryptophan => L-Tryptophanyl-tRNA(Trp). ATP + L-Tryptophan + tRNA(Trp) <=> AMP + Diphosphate + L-Tryptophanyl-tRNA(Trp) (R03664, EC 6.1.1.2). Catalysed by tryptophanyl-tRNA synthetase: Tpen_0587.
* L-Valine => L-Valyl-tRNA(Val). ATP + L-Valine + tRNA(Val) <=> AMP + Diphosphate + L-Valyl-tRNA(Val) (R03665, EC 6.1.1.9). Catalysed by valyl-tRNA synthetase: Tpen_0325.
* L-Aspartate => L-Aspartyl-tRNA(Asp). tRNA(Asp) + L-Aspartate + ATP <=> L-Aspartyl-tRNA(Asp) + Diphosphate + AMP (R05577, EC 6.1.1.23). Catalysed by nondiscriminating aspartyl-tRNA synthetase: Tpen_0628.
* L-Glutamate => L-Glutamyl-tRNA(Glu). tRNA(Glu) + L-Glutamate + ATP <=> L-Glutamyl-tRNA(Glu) + Diphosphate + AMP (R05578, EC 6.1.1.17). Catalysed by glutamyl-tRNA synthetase: Tpen_0816.
* L-Serine => L-Seryl-tRNA(Sec). ATP + L-Serine + tRNA(Sec) <=> AMP + Diphosphate + L-Seryl-tRNA(Sec) (R08218, EC 6.1.1.11). Catalysed by seryl-tRNA synthetase: Tpen_0408.

Other genes on the map
* Tpen_R0018: pseudogene [K14218]
* Tpen_R0036: pseudogene [K14218]
* Tpen_R0017: tRNA-Arg [K14219]
* Tpen_R0031: tRNA-OTHER [K14219]
* Tpen_R0027: tRNA-Arg [K14219]
* Tpen_R0024: tRNA-OTHER [K14219]
* Tpen_R0033: tRNA-Arg [K14219]
* Tpen_R0002: tRNA-Gln [K14223]
* Tpen_R0021: tRNA-Gln [K14223]
* Tpen_R0003: tRNA-OTHER [K14224]
* Tpen_R0011: tRNA-Gly [K14225]
* Tpen_R0026: tRNA-Gly [K14225]
* Tpen_R0037: tRNA-Gly [K14225]
* Tpen_R0028: tRNA-His [K14226]
* Tpen_R0010: pseudogene [K14228]
* Tpen_R0008: pseudogene [K14228]
* Tpen_R0023: tRNA-Leu [K14228]
* Tpen_R0032: tRNA-Leu [K14228]
* Tpen_R0012: tRNA-Met [K14230]
* Tpen_R0019: tRNA-Phe [K14231]
* Tpen_R0005: tRNA-Lys [K14232]
* Tpen_R0030: tRNA-Ser [K14233]
* Tpen_R0029: pseudogene [K14233]
* Tpen_R0004: tRNA-Val [K14234]
* Tpen_R0038: tRNA-Thr [K14234]
* Tpen_R0006: tRNA-Thr [K14234]
* Tpen_R0035: tRNA-Thr [K14234]
* Tpen_R0022: pseudogene [K14237]

Name of this pathway: Aminoacyl-tRNA biosynthesis - Thermofilum pendens
KEGG pathway tpe00970
Class: Genetic Information Processing > Translation
